A KEGG organism pathway
Organism: Peribacillus psychrosaccharolyticus (Prokaryotes > Bacteria > Bacilli > Peribacillus)
The steps and any description are KEGG's general ones. This genome's genes are matched to them by orthology.

[Reactions]
- 4-Methylcatechol => 2-Hydroxy-5-methyl-cis,cis-muconic semialdehyde. 4-Methylcatechol + Oxygen <=> 2-Hydroxy-5-methyl-cis,cis-muconic semialdehyde (R05295, EC 1.13.11.2). Catalysed by catechol 2,3-dioxygenase: I6J18_12015.
- 2-Hydroxy-5-methyl-cis,cis-muconate <=> 2-Oxo-5-methyl-cis-muconate (R05389, EC 5.3.2.6). Catalysed by 4-oxalocrotonate tautomerase: I6J18_15385.
- 2,3-Dihydroxytoluene => 2-Hydroxy-6-keto-2,4-heptadienoate. 2,3-Dihydroxytoluene + Oxygen <=> 2-Hydroxy-6-keto-2,4-heptadienoate (R04089, EC 1.13.11.2). Catalysed by catechol 2,3-dioxygenase: I6J18_12015.

Name of this pathway: Xylene degradation - Peribacillus psychrosaccharolyticus
KEGG pathway ppsr00622
Class: Metabolism > Xenobiotics biodegradation and metabolism
